2-deoxy-D-ribose 1-phosphate degradation in Trichuris trichiura

Class: Carbohydrate degradation. Proteins placed by automatic annotation (unreviewed entries).

Sub-pathway: D-glyceraldehyde 3-phosphate and acetaldehyde from 2-deoxy-alpha-D-ribose 1-phosphate
Step 2 of 2: deoxyribose-phosphate aldolase (EC 4.1.2.4). Genes: TTRE_0000550901 (A0A077ZCG9)
  2-deoxy-D-ribose 5-phosphate = D-glyceraldehyde 3-phosphate + acetaldehyde [RHEA:12821]
